Organism: Solanum lycopersicum
Source: MapMan bin assignment (PLAZA 5.0)

Genes assigned to this bin (2):
- LOC101263993 (malate synthase, glyoxysomal)
- LOC101267103 (malate synthase, glyoxysomal)

MapMan bin: Lipid metabolism > lipid degradation > fatty acid degradation > glyoxylate cycle > malate synthase
Identifier: 5.7.3.6.4
Parent bin: Lipid metabolism > lipid degradation > fatty acid degradation > glyoxylate cycle
